Phosphatidylglycerol biosynthesis in Acidovorax soli

Class: Phospholipid metabolism. Proteins placed by automatic annotation (unreviewed entries).

Sub-pathway: phosphatidylglycerol from CDP-diacylglycerol
Step 2 of 2: phosphatidylglycerophosphatase (EC 3.1.3.27). Genes: SAMN05421875_12222 (A0A1H4D2B6), HNP48_003946 (A0A7X0UAN0)
  a 1,2-diacyl-sn-glycero-3-phospho-(1'-sn-glycero-3'-phosphate) + H2O = a 1,2-diacyl-sn-glycero-3-phospho-(1'-sn-glycerol) + phosphate [RHEA:33751]
